Mitochondrial fatty acid beta-oxidation in Vidua chalybeata

Class: Lipid metabolism. Proteins placed by automatic annotation (unreviewed entries).

Member: medium-chain acyl-CoA dehydrogenase (EC 1.3.8.7). Genes: Acadm_1 (VIDCHA_R09630, A0A851KNQ2)
  hexanoyl-CoA + oxidized [electron-transfer flavoprotein] + H(+) = (2E)-hexenoyl-CoA + reduced [electron-transfer flavoprotein] [RHEA:43464]
  oxidized [electron-transfer flavoprotein] + hexadecanoyl-CoA + H(+) = (2E)-hexadecenoyl-CoA + reduced [electron-transfer flavoprotein] [RHEA:43448]
  tetradecanoyl-CoA + oxidized [electron-transfer flavoprotein] + H(+) = (2E)-tetradecenoyl-CoA + reduced [electron-transfer flavoprotein] [RHEA:47316]
  dodecanoyl-CoA + oxidized [electron-transfer flavoprotein] + H(+) = (2E)-dodecenoyl-CoA + reduced [electron-transfer flavoprotein] [RHEA:47296]
  a medium-chain 2,3-saturated fatty acyl-CoA + oxidized [electron-transfer flavoprotein] + H(+) = a medium-chain (2E)-enoyl-CoA + reduced [electron-transfer flavoprotein] [RHEA:14477]
  pentanoyl-CoA + oxidized [electron-transfer flavoprotein] + H(+) = (2E)-pentenoyl-CoA + reduced [electron-transfer flavoprotein] [RHEA:43456]
  decanoyl-CoA + oxidized [electron-transfer flavoprotein] + H(+) = (2E)-decenoyl-CoA + reduced [electron-transfer flavoprotein] [RHEA:48176]
  octanoyl-CoA + oxidized [electron-transfer flavoprotein] + H(+) = (2E)-octenoyl-CoA + reduced [electron-transfer flavoprotein] [RHEA:48180]
Member: long-chain-acyl-CoA dehydrogenase (EC 1.3.8.8). Genes: Acadl (VIDCHA_R04235, A0A851KVW3)
  hexanoyl-CoA + oxidized [electron-transfer flavoprotein] + H(+) = (2E)-hexenoyl-CoA + reduced [electron-transfer flavoprotein] [RHEA:43464]
  oxidized [electron-transfer flavoprotein] + hexadecanoyl-CoA + H(+) = (2E)-hexadecenoyl-CoA + reduced [electron-transfer flavoprotein] [RHEA:43448]
  tetradecanoyl-CoA + oxidized [electron-transfer flavoprotein] + H(+) = (2E)-tetradecenoyl-CoA + reduced [electron-transfer flavoprotein] [RHEA:47316]
  dodecanoyl-CoA + oxidized [electron-transfer flavoprotein] + H(+) = (2E)-dodecenoyl-CoA + reduced [electron-transfer flavoprotein] [RHEA:47296]
  decanoyl-CoA + oxidized [electron-transfer flavoprotein] + H(+) = (2E)-decenoyl-CoA + reduced [electron-transfer flavoprotein] [RHEA:48176]
  octanoyl-CoA + oxidized [electron-transfer flavoprotein] + H(+) = (2E)-octenoyl-CoA + reduced [electron-transfer flavoprotein] [RHEA:48180]
  eicosanoyl-CoA + oxidized [electron-transfer flavoprotein] + H(+) = (2E)-eicosenoyl-CoA + reduced [electron-transfer flavoprotein] [RHEA:47236]
  oxidized [electron-transfer flavoprotein] + (9Z)-octadecenoyl-CoA + H(+) = (2E,9Z)-octadecadienoyl-CoA + reduced [electron-transfer flavoprotein] [RHEA:47300]
  a long-chain 2,3-saturated fatty acyl-CoA + oxidized [electron-transfer flavoprotein] + H(+) = a long-chain (2E)-enoyl-CoA + reduced [electron-transfer flavoprotein] [RHEA:17721]
  octadecanoyl-CoA + oxidized [electron-transfer flavoprotein] + H(+) = (2E)-octadecenoyl-CoA + reduced [electron-transfer flavoprotein] [RHEA:47240]
  (5Z)-tetradecenoyl-CoA + oxidized [electron-transfer flavoprotein] + H(+) = (2E,5Z)-tetradecadienoyl-CoA + reduced [electron-transfer flavoprotein] [RHEA:47448]
  docosanoyl-CoA + oxidized [electron-transfer flavoprotein] + H(+) = (2E)-docosenoyl-CoA + reduced [electron-transfer flavoprotein] [RHEA:47228]
  tetracosanoyl-CoA + oxidized [electron-transfer flavoprotein] + H(+) = (2E)-tetracosenoyl-CoA + reduced [electron-transfer flavoprotein] [RHEA:47232]
